# RNA processing > RNA modification > histidine-tRNA maturation

Organism: Spirodela polyrhiza
Source: MapMan bin assignment (PLAZA 5.0)

RNA processing > RNA modification > histidine-tRNA maturation > histidine-tRNA guanylyltransferase (ICA) (1):
Spipo0G0047500

Identifier: 16.5.10
Parent bin: RNA processing > RNA modification
Child terms with annotated genes: RNA processing > RNA modification > histidine-tRNA maturation > histidine-tRNA guanylyltransferase (ICA) (1)
